FAD biosynthesis in Erythrobacter mangrovi

Class: Cofactor biosynthesis. Proteins placed by automatic annotation (unreviewed entries).

Sub-pathway: FAD from FMN
Step 1 of 1: FAD synthase (EC 2.7.7.2); riboflavin kinase (EC 2.7.1.26). Genes: HQR01_06100 (A0A7D4ATE1)
  FMN + ATP + H(+) = FAD + diphosphate [RHEA:17237]
  riboflavin + ATP = FMN + ADP + H(+) [RHEA:14357]
